Phosphotransferase system (PTS) - Bombilactobacillus bombi
KEGG pathway lbm02060
Organism: Bombilactobacillus bombi (Prokaryotes > Bacteria > Bacilli > Bombilactobacillus)
The steps and any description are KEGG's general ones. This genome's genes are matched to them by orthology.
Class: Environmental Information Processing > Membrane transport

The phosphoenolpyruvate (PEP)-dependent phosphotransferase system (PTS) is a major mechanism used by bacteria for uptake of carbohydrates, particularly hexoses, hexitols, and disaccharides, where the source of energy is from PEP. The PTS consists of two general components, enzyme I (EI) and histidine phosphocarrier protein (HPr), and of membrane-bound sugar specific permeases (enzymes II). Each enzyme II (EII) complex consists of one or two hydrophobic integral membrane domains (domains C and D) and two hydrophilic domains (domains A and B). EII complexes may exist as distinct proteins or as a single multidomain protein. The PTS catalyzes the uptake of carbohydrates and their conversion into their respective phosphoesters during transport. There are four successive phosphoryl transfers in the PTS. Initial autophosphorylation of EI, using PEP as a substrate, is followed by transfer of the phosphoryl group from EI to HPr. EIIA catalyzes the self-phosphoryl transfer from HPr after which the phosphoryl group is transferred to histidine or cysteine residues of EIIB. The sugar is transported through the membrane-bound EIIC and is phosphorylated by the appropriate sugar-specific EIIB.

## Interactions and regulation (reference wiring, genes placed by orthology)
- Key: -> activation, -| inhibition, => induced expression, =| repressed expression, --- binding, -+- dissociation, ..> indirect effect, -/- lost interaction, ... state change.
- ptsP -> DS830_04985 [ptsH] (phosphorylation)
- DS830_04985 [ptsH] -> DS830_02540 [crr]; the complex of DS830_02530 [malX] + DS830_02540 [crr]; DS830_05960 [bglF] group (DS830_05960 [bglF], DS830_06045 [bglF], DS830_07610 [bglF], DS830_07875 [bglF], DS830_08725 [bglF]); the complex of celB group (celB, DS830_05620 [celB], DS830_06080 [celB], DS830_06645 [celB], DS830_08050 [celB]) + DS830_08075 [celA] + DS830_08080 [celC]; the complex of DS830_06105 [manZ] group (DS830_06105 [manZ], DS830_06160 [manZ], DS830_06225 [manZ], DS830_07900 [manZ], DS830_01090 [manZ]) + DS830_06110 [manY] group (DS830_06110 [manY], DS830_06165 [manY], DS830_06230 [manY], DS830_06925 [manY], DS830_07895 [manY], DS830_01085 [manY]) + DS830_06150 [manXa] group (DS830_06150 [manXa], DS830_06240 [manXa], DS830_06935 [manXa], DS830_07905 [manXa], DS830_08635 [manXa], DS830_06155 [manX], DS830_01080 [manX]); DS830_04905 [srlB]; the complex of DS830_06970 [gatB] + DS830_06975 [gatC]/DS830_08415 [gatC] + DS830_06965 [gatA]; the complex of DS830_07675 [ulaA]/DS830_08265 [ulaA] + DS830_08260 [ulaC] + DS830_07670 [ulaB]/DS830_08270 [ulaB]; the complex of DS830_06990 [gfrD]/DS830_08650 [gfrD] + DS830_06995 [gfrC]/DS830_08645 [gfrC] + DS830_06235 [gfrB]/DS830_07000 [gfrB]/DS830_08640 [gfrB] + DS830_06100 [gfrA] (phosphorylation)
- DS830_02540 [crr] is linked to D-Glucose 6-phosphate (relation type not given)
- The complex of DS830_06105 [manZ] group + DS830_06110 [manY] group + DS830_06150 [manXa] group is linked to D-Mannose 6-phosphate (relation type not given)
- The complex of DS830_02530 [malX] + DS830_02540 [crr] is linked to Maltose 6'-phosphate/D-Glucose 6-phosphate (relation type not given)
- The complex of DS830_06990 [gfrD]/DS830_08650 [gfrD] + DS830_06995 [gfrC]/DS830_08645 [gfrC] + DS830_06235 [gfrB]/DS830_07000 [gfrB]/DS830_08640 [gfrB] + DS830_06100 [gfrA] is linked to Fructoselysine 6-phosphate/Glucoselysine-6-phosphate (relation type not given)
- DS830_05960 [bglF] group is linked to Arbutin 6-phosphate/Salicin 6-phosphate (relation type not given)
- DS830_02540 [crr] is linked to Arbutin 6-phosphate/Salicin 6-phosphate/6-Phospho-beta-D-glucosyl-(1,4)-D-glucose (relation type not given)
- DS830_02540 [crr] is linked to N-Acetylmuramic acid 6-phosphate (relation type not given)
- DS830_02540 [crr] is linked to alpha,alpha'-Trehalose 6-phosphate (relation type not given)
- The complex of DS830_06970 [gatB] + DS830_06975 [gatC]/DS830_08415 [gatC] + DS830_06965 [gatA] is linked to Galactitol 1-phosphate (relation type not given)
- DS830_04905 [srlB] is linked to Sorbitol 6-phosphate (relation type not given)
- The complex of DS830_07675 [ulaA]/DS830_08265 [ulaA] + DS830_08260 [ulaC] + DS830_07670 [ulaB]/DS830_08270 [ulaB] is linked to L-Ascorbate 6-phosphate (relation type not given)
- The complex of celB group + DS830_08075 [celA] + DS830_08080 [celC] is linked to N,N'-Diacetylchitobiose 6'-phosphate/6-Phospho-beta-D-glucosyl-(1,4)-D-glucose (relation type not given)
- DS830_04985 [ptsH] -> DS830_03580 [fruA] (phosphorylation)
- D-Glucose is linked to DS830_02540 [crr] (relation type not given)
- D-Mannose is linked to the complex of DS830_06105 [manZ] group + DS830_06110 [manY] group + DS830_06150 [manXa] group (relation type not given)
- pfkB is linked to beta-D-Fructose 1,6-bisphosphate (relation type not given)
- Maltose/D-Glucose is linked to the complex of DS830_02530 [malX] + DS830_02540 [crr] (relation type not given)
- Fructoselysine/Glucoselysine is linked to the complex of DS830_06990 [gfrD]/DS830_08650 [gfrD] + DS830_06995 [gfrC]/DS830_08645 [gfrC] + DS830_06235 [gfrB]/DS830_07000 [gfrB]/DS830_08640 [gfrB] + DS830_06100 [gfrA] (relation type not given)
- Arbutin/Salicin is linked to DS830_05960 [bglF] group (relation type not given)
- Arbutin/Salicin/Cellobiose is linked to DS830_02540 [crr] (relation type not given)
- alpha,alpha-Trehalose is linked to DS830_02540 [crr] (relation type not given)
- N-Acetylmuramate is linked to DS830_02540 [crr] (relation type not given)
- D-Sorbitol is linked to DS830_04905 [srlB] (relation type not given)
- Galactitol is linked to the complex of DS830_06970 [gatB] + DS830_06975 [gatC]/DS830_08415 [gatC] + DS830_06965 [gatA] (relation type not given)
- Ascorbate is linked to the complex of DS830_07675 [ulaA]/DS830_08265 [ulaA] + DS830_08260 [ulaC] + DS830_07670 [ulaB]/DS830_08270 [ulaB] (relation type not given)
- Cellobiose/Chitobiose is linked to the complex of celB group + DS830_08075 [celA] + DS830_08080 [celC] (relation type not given)

## Genes
- ptsP (DS830_04980): phosphoenolpyruvate--protein phosphotransferase [K08483; EC 2.7.3.9]
- DS830_04985: phosphocarrier protein HPr [K02784]
- DS830_02540: PTS glucose transporter subunit IIA [K02777; EC 2.7.1.-]
- DS830_02530: PTS mannose transporter subunit IIAB [K02791; EC 2.7.1.199, 2.7.1.208]
- DS830_05960: PTS beta-glucoside transporter subunit EIIBCA [K02757; EC 2.7.1.-]
- DS830_06045: PTS beta-glucoside transporter subunit IIABC [K02757; EC 2.7.1.-]
- DS830_07610: PTS beta-glucoside transporter subunit IIABC [K02757; EC 2.7.1.-]
- DS830_07875: PTS beta-glucoside transporter subunit EIIBCA [K02757; EC 2.7.1.-]
- DS830_08725: PTS beta-glucoside transporter subunit EIIBCA [K02757; EC 2.7.1.-]
- DS830_08080: PTS lactose/cellobiose transporter subunit IIA [K02759; EC 2.7.1.196, 2.7.1.205]
- DS830_08075: PTS sugar transporter subunit IIB [K02760; EC 2.7.1.196, 2.7.1.205]
- DS830_05620: PTS sugar transporter subunit IIC [K02761]
- DS830_06080: PTS sugar transporter subunit IIC [K02761]
- DS830_06645: PTS sugar transporter subunit IIC [K02761]
- DS830_08050: PTS sugar transporter subunit IIC [K02761]
- celB (DS830_08070): PTS cellobiose transporter subunit IIC [K02761]
- celB (DS830_08360): PTS cellobiose transporter subunit IIC [K02761]
- DS830_06150: PTS fructose transporter subunit IIA [K02793; EC 2.7.1.191]
- DS830_06240: PTS fructose transporter subunit IIA [K02793; EC 2.7.1.191]
- DS830_06935: PTS sugar transporter subunit IIA [K02793; EC 2.7.1.191]
- DS830_07905: PTS N-acetylglucosamine transporter subunit IIBC [K02793; EC 2.7.1.191]
- DS830_08635: PTS sugar transporter subunit IIA [K02793; EC 2.7.1.191]
- DS830_06155: PTS mannose/fructose/sorbose transporter subunit IIB [K02794; EC 2.7.1.191]
- DS830_01080: PTS mannose transporter subunit IIAB [K02794; EC 2.7.1.191]
- DS830_06110: PTS sugar transporter subunit IIC [K02795]
- DS830_06165: PTS sugar transporter subunit IIC [K02795]
- DS830_06230: PTS sugar transporter subunit IIC [K02795]
- DS830_06925: PTS sugar transporter subunit IIC [K02795]
- DS830_07895: PTS sugar transporter subunit IIC [K02795]
- DS830_01085: PTS mannose/fructose/sorbose transporter subunit IIC [K02795]
- DS830_06105: PTS system mannose/fructose/sorbose family transporter subunit IID [K02796]
- DS830_06160: PTS system mannose/fructose/sorbose family transporter subunit IID [K02796]
- DS830_06225: PTS system mannose/fructose/sorbose family transporter subunit IID [K02796]
- DS830_07900: PTS system mannose/fructose/sorbose family transporter subunit IID [K02796]
- DS830_01090: PTS mannose/fructose/sorbose transporter family subunit IID [K02796]
- DS830_06100: PTS fructose transporter subunit IIA [K19506; EC 2.7.1.-]
- DS830_06235: PTS mannose/fructose/sorbose transporter subunit IIB [K19507; EC 2.7.1.-]
- DS830_07000: PTS mannose/fructose/sorbose transporter subunit IIB [K19507; EC 2.7.1.-]
- DS830_08640: PTS mannose/fructose/sorbose transporter subunit IIB [K19507; EC 2.7.1.-]
- DS830_06995: PTS sugar transporter subunit IIC [K19508]
- DS830_08645: PTS sugar transporter subunit IIC [K19508]
- DS830_06990: PTS system mannose/fructose/sorbose family transporter subunit IID [K19509]
- DS830_08650: PTS system mannose/fructose/sorbose family transporter subunit IID [K19509]
- DS830_04905: PTS glucose transporter subunit IIA [K02781; EC 2.7.1.198]
- DS830_06965: PTS sugar transporter subunit IIA [K02773; EC 2.7.1.200]
- DS830_06970: PTS galactitol transporter subunit IIB [K02774; EC 2.7.1.200]
- DS830_06975: PTS galactitol transporter subunit IIC [K02775]
- DS830_08415: PTS galactitol transporter subunit IIC [K02775]
- DS830_08260: PTS sugar transporter subunit IIA [K02821; EC 2.7.1.194]
- DS830_07670: PTS sugar transporter subunit IIB [K02822; EC 2.7.1.194]
- DS830_08270: PTS sugar transporter subunit IIB [K02822; EC 2.7.1.194]
- DS830_07675: PTS sugar transporter subunit IIC [K03475]
- DS830_08265: PTS ascorbate transporter subunit IIC [K03475]
- DS830_03580: PTS fructose transporter subunit IIC [K02770; EC 2.7.1.202]
- pfkB (DS830_03575): 1-phosphofructokinase [K00882; EC 2.7.1.56]

## Compounds on the reference map, across all species
Pyruvate; D-Glucose; Ascorbate; Phosphoenolpyruvate; Sucrose; D-Glucose 6-phosphate; D-Fructose; D-Galactose; N-Acetyl-D-glucosamine; D-Mannose; Cellobiose; Maltose; Lactose; D-Mannose 6-phosphate; D-Glucosamine; D-Glucosamine 6-phosphate; D-Fructose 1,6-bisphosphate; N-Acetyl-D-glucosamine 6-phosphate; Mannitol; D-Mannitol 1-phosphate; alpha,alpha'-Trehalose 6-phosphate; Nitrogen; D-Sorbitol; alpha,alpha-Trehalose; D-Fructose 1-phosphate; Sorbitol 6-phosphate; D-Galactose 6-phosphate; N-Acetyl-D-galactosamine; Salicin; Sorbose; Chitobiose; Galactitol; D-Glucoside; D-Galactosamine; N-Acetylmuramate; Sorbose 1-phosphate; Maltose 6'-phosphate; 2-Amino-2-deoxy-D-gluconate; 6-Phospho-beta-D-glucosyl-(1,4)-D-glucose; Lactose 6'-phosphate; Arbutin; Arbutin 6-phosphate; Salicin 6-phosphate; Galactitol 1-phosphate; N-Acetyl-D-galactosamine 6-phosphate; D-Galactosamine 6-phosphate; 2-O-(alpha-D-Mannosyl)-D-glycerate; L-Ascorbate 6-phosphate; Fructoselysine; Fructoselysine 6-phosphate; Sucrose 6-phosphate; N-Acetylmuramic acid 6-phosphate; 2-O-(6-Phospho-alpha-mannosyl)-D-glycerate; D-Glucosaminate-6-phosphate; Glucoselysine; Glucoselysine-6-phosphate; N,N'-Diacetylchitobiose 6'-phosphate

## Related pathways
- Fructose and mannose metabolism
